L-leucine biosynthesis in Lichenicola cladoniae

Class: Amino-acid biosynthesis. Proteins placed by automatic annotation (unreviewed entries).

Sub-pathway: L-leucine from 3-methyl-2-oxobutanoate
Step 1 of 4: 2-isopropylmalate synthase (EC 2.3.3.13). Genes: leuA (HN018_14975, A0A6M8HSE3)
  3-methyl-2-oxobutanoate + acetyl-CoA + H2O = (2S)-2-isopropylmalate + CoA + H(+) [RHEA:21524]
Step 2 of 4: 3-isopropylmalate dehydratase (EC 4.2.1.33). Genes: leuC (HN018_11500, A0A6M8HQI6), leuD (HN018_11495, A0A6M8HQN1)
  (2R,3S)-3-isopropylmalate = (2S)-2-isopropylmalate [RHEA:32287]
Step 3 of 4: 3-isopropylmalate dehydrogenase (EC 1.1.1.85). Genes: leuB (HN018_11490, A0A6M8HVN6)
  (2R,3S)-3-isopropylmalate + NAD(+) = 4-methyl-2-oxopentanoate + CO2 + NADH [RHEA:32271]
Step 4 of 4: branched-chain-amino-acid transaminase (EC 2.6.1.42). Genes: ilvE (HN018_11465, A0A6M8HQL7)
  L-isoleucine + 2-oxoglutarate = (S)-3-methyl-2-oxopentanoate + L-glutamate [RHEA:24801]
  L-valine + 2-oxoglutarate = 3-methyl-2-oxobutanoate + L-glutamate [RHEA:24813]
  L-leucine + 2-oxoglutarate = 4-methyl-2-oxopentanoate + L-glutamate [RHEA:18321]
